RNA biosynthesis > transcriptional regulation > transcription factor (AS2/LOB)
Lactuca sativa, MapMan bin assignment (PLAZA 5.0)

Identifier: 15.5.24
Parent bin: RNA biosynthesis > transcriptional regulation

Genes assigned to this bin (45):
Lsat_1_v5_gn_5_114340 Lsat_1_v5_gn_5_15600 Lsat_1_v5_gn_3_91620 Lsat_1_v5_gn_7_7281 Lsat_1_v5_gn_1_55200 Lsat_1_v5_gn_4_38981 Lsat_1_v5_gn_1_11580 Lsat_1_v5_gn_3_87100 Lsat_1_v5_gn_4_180061 Lsat_1_v5_gn_3_80041 Lsat_1_v5_gn_1_27900 Lsat_1_v5_gn_7_85540 Lsat_1_v5_gn_5_181960 Lsat_1_v5_gn_2_126141 Lsat_1_v5_gn_2_83120 Lsat_1_v5_gn_8_21520 Lsat_1_v5_gn_3_132660 Lsat_1_v5_gn_7_111321 Lsat_1_v5_gn_9_8941 Lsat_1_v5_gn_9_8900 Lsat_1_v5_gn_9_46460 Lsat_1_v5_gn_4_168721 Lsat_1_v5_gn_5_182001 Lsat_1_v5_gn_2_27221 Lsat_1_v5_gn_4_180120
Lsat_1_v5_gn_2_108440 Lsat_1_v5_gn_4_130520 Lsat_1_v5_gn_2_114201 Lsat_1_v5_gn_0_16440 Lsat_1_v5_gn_5_175300 Lsat_1_v5_gn_3_132720 Lsat_1_v5_gn_9_64661 Lsat_1_v5_gn_1_35561 Lsat_1_v5_gn_4_28400 Lsat_1_v5_gn_9_18361 Lsat_1_v5_gn_5_18480 Lsat_1_v5_gn_4_170360 Lsat_1_v5_gn_5_159541 Lsat_1_v5_gn_4_9900 Lsat_1_v5_gn_6_31561 Lsat_1_v5_gn_8_12781 Lsat_1_v5_gn_4_153841 Lsat_1_v5_gn_1_22740 Lsat_1_v5_gn_2_84460 Lsat_1_v5_gn_4_180101
